Acetyl-CoA biosynthesis in Mycolicibacterium helvum

Class: Metabolic intermediate biosynthesis. Proteins placed by automatic annotation (unreviewed entries).

Sub-pathway: acetyl-CoA from acetate
Step 1 of 2: acetate kinase (EC 2.7.2.1). Genes: ackA (MHEL_15940, A0A7I7T4B8)
  acetate + ATP = acetyl phosphate + ADP [RHEA:11352]
Step 2 of 2: phosphate acetyltransferase (EC 2.3.1.8). Genes: pta (MHEL_15950, A0A7I7T246)
  acetyl-CoA + phosphate = acetyl phosphate + CoA [RHEA:19521]
